Polypeptide chain elongation in Flavobacterium agri

Class: Protein biosynthesis. Proteins placed by automatic annotation (unreviewed entries).

Other members. Genes: efp (HZF10_03170, A0A7Y8Y023)
